Peptidoglycan recycling in Vibrio ichthyoenteri ATCC 700023

Class: Cell wall biogenesis. Proteins placed by automatic annotation (unreviewed entries).

Member: N-acetylglucosamine kinase (EC 2.7.1.59). Genes: nagK (VII00023_10854, F9S826)
  N-acetyl-D-glucosamine + ATP = N-acetyl-D-glucosamine 6-phosphate + ADP + H(+) [RHEA:17417]
Member: anhydro-N-acetylmuramic acid kinase (EC 2.7.1.170). Genes: anmK (VII00023_03878, F9S056)
  1,6-anhydro-N-acetyl-beta-muramate + ATP + H2O = N-acetyl-D-muramate 6-phosphate + ADP + H(+) [RHEA:24952]
Member: N-acetylmuramic acid 6-phosphate etherase (EC 4.2.1.126). Genes: murQ (VII00023_11014, F9S856)
  N-acetyl-D-muramate 6-phosphate + H2O = N-acetyl-D-glucosamine 6-phosphate + (R)-lactate [RHEA:26410]
Member: UDP-N-acetylmuramate L-alanyl-gamma-D-glutamyl-meso-2,6-diaminoheptanedioate ligase (EC 6.3.2.45). Genes: mpl (VII00023_13212, F9S557)
  UDP-N-acetyl-alpha-D-muramate + L-alanyl-gamma-D-glutamyl-meso-2,6-diaminopimelate + ATP = UDP-N-acetyl-alpha-D-muramoyl-L-alanyl-gamma-D-glutamyl-meso-2,6-diaminopimelate + ADP + phosphate + H(+) [RHEA:29563]
Other members. Genes: nagZ (VII00023_03873, F9S055)
